Organism: Helianthus annuus
Source: SunflowerCyc enzyme list, placed on PMN pathways by enzyme name (computationally predicted pathway/genome database)

Reaction steps:
1. a phosphatidylcholine + H2O => a 1-lysophosphatidylcholine + a fatty acid + H+ (EC 3.1.1.32)
   enzyme: phospholipase A1, encoded by HanXRQChr16g0509431, HanXRQChr16g0521341, HanXRQChr16g0521351, HanXRQChr04g0116151, HanXRQChr04g0095501, HanXRQChr04g0106061, HanXRQChr07g0187341, HanXRQChr04g0095491, HanXRQChr04g0107951, HanXRQChr09g0258261, HanXRQChr05g0129871, HanXRQChr05g0152751, HanXRQChr05g0152761, HanXRQChr05g0130071, HanXRQChr13g0401131, HanXRQChr12g0382141, HanXRQChr14g0437221, HanXRQChr01g0003891, HanXRQChr01g0003631, HanXRQChr01g0027181, HanXRQChr01g0003641, HanXRQChr01g0005201, HanXRQChr17g0534271, HanXRQChr17g0539071, HanXRQChr17g0539721, HanXRQChr17g0534251, HanXRQChr17g0534261, HanXRQChr06g0174191, HanXRQChr06g0167901, HanXRQChr06g0168351, HanXRQChr03g0092991, HanXRQChr03g0092971, HanXRQChr03g0078501, HanXRQChr03g0086251, HanXRQChr03g0089861, HanXRQChr03g0062111, HanXRQChr15g0488131, HanXRQChr15g0481581, HanXRQChr15g0471381, HanXRQChr02g0041851, HanXRQChr11g0325801, HanXRQChr11g0325811, HanXRQChr08g0226181, HanXRQChr10g0313601, HanXRQChr10g0319771
2. a phosphatidylcholine + H2O => a 2-lysophosphatidylcholine + a fatty acid + H+ (EC 3.1.1.4)
   enzyme: phosphatidylcholine sn-2 acylhydrolase, encoded by HanXRQChr10g0279141, HanXRQChr16g0509431, HanXRQChr16g0507481, HanXRQChr07g0187341, HanXRQChr04g0104101, HanXRQChr09g0245241, HanXRQChr09g0263511, HanXRQChr09g0263521, HanXRQChr09g0249691, HanXRQChr09g0263501, HanXRQChr05g0137711, HanXRQChr13g0422411, HanXRQChr12g0368831, HanXRQChr12g0367621, HanXRQChr14g0437451, HanXRQChr14g0456931, HanXRQChr14g0427601, HanXRQChr01g0027181, HanXRQChr17g0534271, HanXRQChr17g0534251, HanXRQChr17g0534261, HanXRQChr03g0067351, HanXRQChr03g0067441, HanXRQChr03g0086251, HanXRQChr15g0466701, HanXRQChr15g0494481, HanXRQChr15g0489961, HanXRQChr15g0489971, HanXRQChr15g0496651, HanXRQChr02g0038271, HanXRQChr02g0038691, HanXRQChr02g0038251, HanXRQChr02g0038281, HanXRQChr02g0038351, HanXRQChr02g0038241, HanXRQChr02g0041851, HanXRQChr08g0218941, HanXRQChr10g0319771
3. a phosphatidylcholine + coenzyme A <=> an acyl-CoA + a 2-lysophosphatidylcholine (EC 2.3.1.23)
   enzyme: 1-acylglycerophosphocholine O-acyltransferase, encoded by HanXRQChr09g0258991, HanXRQChr13g0416721, HanXRQChr17g0533761, HanXRQChr02g0048801
   follows step 1
4. a long-chain fatty acid + coenzyme A + ATP => a long-chain fatty acyl-CoA + diphosphate + AMP (EC 6.2.1.3)
   enzyme: Very long-chain acyl-CoA synthetase, encoded by HanXRQChr16g0501121, HanXRQChr16g0501111, HanXRQChr16g0507931, HanXRQChr07g0202641, HanXRQChr07g0190911, HanXRQChr04g0106251, HanXRQChr04g0126391, HanXRQChr09g0260621, HanXRQChr05g0160731, HanXRQChr13g0415151, HanXRQChr13g0387901, HanXRQChr13g0415231, HanXRQChr13g0415221, HanXRQChr13g0415171, HanXRQChr13g0415181, HanXRQChr12g0361231, HanXRQChr14g0453681, HanXRQChr01g0009391, HanXRQChr03g0093411, HanXRQChr03g0071661, HanXRQChr03g0083551, HanXRQChr15g0465101, HanXRQChr02g0043271, HanXRQChr11g0326021, HanXRQChr08g0220471, HanXRQChr08g0207901, HanXRQChr10g0307531, HanXRQChr10g0296521
   follows step 2, 1

Genes (106): HanXRQChr16g0509431, HanXRQChr16g0521341, HanXRQChr16g0521351, HanXRQChr04g0116151, HanXRQChr04g0095501, HanXRQChr04g0106061, HanXRQChr07g0187341, HanXRQChr04g0095491, HanXRQChr04g0107951, HanXRQChr09g0258261, HanXRQChr05g0129871, HanXRQChr05g0152751, HanXRQChr05g0152761, HanXRQChr05g0130071, HanXRQChr13g0401131, HanXRQChr12g0382141, HanXRQChr14g0437221, HanXRQChr01g0003891, HanXRQChr01g0003631, HanXRQChr01g0027181, HanXRQChr01g0003641, HanXRQChr01g0005201, HanXRQChr17g0534271, HanXRQChr17g0539071, HanXRQChr17g0539721, HanXRQChr17g0534251, HanXRQChr17g0534261, HanXRQChr06g0174191, HanXRQChr06g0167901, HanXRQChr06g0168351, HanXRQChr03g0092991, HanXRQChr03g0092971, HanXRQChr03g0078501, HanXRQChr03g0086251, HanXRQChr03g0089861, HanXRQChr03g0062111, HanXRQChr15g0488131, HanXRQChr15g0481581, HanXRQChr15g0471381, HanXRQChr02g0041851, HanXRQChr11g0325801, HanXRQChr11g0325811, HanXRQChr08g0226181, HanXRQChr10g0313601, HanXRQChr10g0319771, HanXRQChr10g0279141, HanXRQChr16g0507481, HanXRQChr04g0104101, HanXRQChr09g0245241, HanXRQChr09g0263511, HanXRQChr09g0263521, HanXRQChr09g0249691, HanXRQChr09g0263501, HanXRQChr05g0137711, HanXRQChr13g0422411, HanXRQChr12g0368831, HanXRQChr12g0367621, HanXRQChr14g0437451, HanXRQChr14g0456931, HanXRQChr14g0427601, HanXRQChr03g0067351, HanXRQChr03g0067441, HanXRQChr15g0466701, HanXRQChr15g0494481, HanXRQChr15g0489961, HanXRQChr15g0489971, HanXRQChr15g0496651, HanXRQChr02g0038271, HanXRQChr02g0038691, HanXRQChr02g0038251, HanXRQChr02g0038281, HanXRQChr02g0038351, HanXRQChr02g0038241, HanXRQChr08g0218941, HanXRQChr09g0258991, HanXRQChr13g0416721, HanXRQChr17g0533761, HanXRQChr02g0048801, HanXRQChr16g0501121, HanXRQChr16g0501111, HanXRQChr16g0507931, HanXRQChr07g0202641, HanXRQChr07g0190911, HanXRQChr04g0106251, HanXRQChr04g0126391, HanXRQChr09g0260621, HanXRQChr05g0160731, HanXRQChr13g0415151, HanXRQChr13g0387901, HanXRQChr13g0415231, HanXRQChr13g0415221, HanXRQChr13g0415171, HanXRQChr13g0415181, HanXRQChr12g0361231, HanXRQChr14g0453681, HanXRQChr01g0009391, HanXRQChr03g0093411, HanXRQChr03g0071661, HanXRQChr03g0083551, HanXRQChr15g0465101, HanXRQChr02g0043271, HanXRQChr11g0326021, HanXRQChr08g0220471, HanXRQChr08g0207901, HanXRQChr10g0307531, HanXRQChr10g0296521

Pathway name: phosphatidylcholine acyl editing

Identifier: PWY-6803
Pathway class: Fatty Acid and Lipid Biosynthesis
Linked pathways: a long-chain fatty acyl-CoA -> diacylglycerol and triacylglycerol biosynthesis; an acyl-CoA -> diacylglycerol and triacylglycerol biosynthesis
Evidence in the reference record: computational

Summary (from the reference record of this pathway):
Triacyglycerols (TAG) from vegetable oils are a major source of essential fatty acids in human diet, namely polyunsaturated fatty acids (PUFA) linoleate (18:2) and linolenate (18:3). In oilseeds, TAG is synthesized via the Kennedy pathway, where the precursor diacylglycerol (DAG) is de novo synthesized from glycerol-3-phosphate. In addition to the Kennedy pathway, there are several other paths supplying DAG for TAG biosynthesis during seed development in plants [PMID 19329563]. They involve a reverse activity of CDP-choline:1,2-diacylglycerol cholinephosphotransferas, and/or a novel enzyme phosphatidylcholine:diacylglycerol cholinephosphotransferase. Since further desaturation of 18:1 to form 18:2 and 18:3 occurs mainly in phosphatidylcholine (PC), these alternative paths can provide PC-derived DAG species which are enriched in PUFA for TAG synthesis. Further more, an acyl editing (acyl exchange) mechanism also exists that can further enrich PUFA in oilseed TAG [PMID 19329563]. Acyl exchange between acyl-CoA and PC has been detected in a number of plant species including microsomal preparations of developing safflower cotyledons [PMID 6497849] and developing soybean embryos [PMID 19329563]. Further experiments are required to reveal whether a reverse activity of acyl-CoA:lysophosphatidylcholine acyltransferase (LPCAT, 2.3.1.23) or a phospholipase A (3.1.1.4, 3.1.1.32), or both are involved in acyl-CoA and lysophosphatidylcholine generation [PMID 19329563]. In either case, PC-derived acyl-CoAs, which are rich in PUFA, can feed into the Kennedy pathway for TAG synthesis. Lysophosphatidylcholines can be converted back to PC to replenish the PC pool by the forward reaction of 2.3.1.23. In addition, in the forward reaction de novo synthesized acyl-CoAs can be incorporated into PC.
